Pathway: DNA replication - Deinococcus psychrotolerans
KEGG pathway dph03030
Organism: Deinococcus psychrotolerans (Prokaryotes > Bacteria > Deinococcota > Deinococcus)
Derived from the reference map by orthology, which does not show that the pathway is active here.
Class: Genetic Information Processing > Replication and repair

Genes:
  ligA (EHF33_13440): NAD-dependent DNA ligase LigA [K01972; EC 6.5.1.2]
  dnaB (EHF33_00985): replicative DNA helicase [K02314; EC 5.6.2.3]
  EHF33_20205: hypothetical protein [K02314; EC 5.6.2.3]
  EHF33_05380: DNA primase [K02316; EC 2.7.7.101]
  polA (EHF33_13665): DNA polymerase I [K02335; EC 2.7.7.7]
  EHF33_09155: DNA polymerase III subunit alpha [K02337; EC 2.7.7.7]
  dnaN (EHF33_10085): DNA polymerase III subunit beta [K02338; EC 2.7.7.7]
  holA (EHF33_05910): DNA polymerase III subunit delta [K02340; EC 2.7.7.7]
  EHF33_10605: 3'-5' exonuclease [K02342; EC 2.7.7.7]
  dnaX (EHF33_13295): DNA polymerase III subunit gamma\/tau [K02343; EC 2.7.7.7]
  ssb (EHF33_09205): single-strand DNA-binding protein [K03111]
  EHF33_04720: ribonuclease HI [K03469; EC 3.1.26.4]
  EHF33_03855: ribonuclease HII [K03470; EC 3.1.26.4]
